One subsystem of EMBL GEMs Microbulbifer donghaiensis CGMCC 1 7063, a genome-scale metabolic model of Microbulbifer donghaiensis CGMCC 1 7063: 76 reactions and 64 genes.
The model file names no subsystems; reactions are grouped by the subsystem or pathway that their identifiers have in BiGG, VMH, KEGG or MetaCyc, so a group may be only a fragment of its pathway.

1. 5-dehydro-D-gluconate reductase, EC 1.1.1.69
   5-Dehydro-D-gluconate + H+ + NADPH ⇌ D-Gluconate + NADP+  (cytosol)
   Genes: WP_073275698.1

2. Arabinose-5-phosphate isomerase, EC 5.3.1.13
   D-Ribulose 5-phosphate ⇌ D-Arabinose 5-phosphate  (cytosol)
   Genes: WP_073272528.1

3. N-acetylmuramate 6-phosphate hydrolase, EC 4.2.1.126
   N-acetylmuramate 6-phosphate + H2O → N-Acetyl-D-glucosamine 6-phosphate + D-Lactate  (cytosol)

4. N-acetylglucosamine-6-phosphate deacetylase, EC 3.5.1.25
   N-Acetyl-D-glucosamine 6-phosphate + H2O → Acetate + D-Glucosamine 6-phosphate  (cytosol)
   Genes: WP_073272651.1

5. Alcohol dehydrogenase (methanol), EC 1.1.1.244
   Methanol + NAD+ ⇌ Formaldehyde + H+ + NADH  (cytosol)
   Genes: WP_073276364.1

6. Alcohol dehydrogenase (glycerol), EC 1.1.1.72
   D-Glyceraldehyde + H+ + NADH ⇌ Glycerol + NAD+  (cytosol)
   Genes: WP_073273187.1 or WP_073273969.1 or WP_073276364.1

7. Glycerol kinase, EC 2.7.1.30
   ATP + Glycerol → ADP + Glycerol 3-phosphate + H+  (cytosol)
   Genes: WP_073276889.1

8. Glycerol-3-phosphate dehydrogenase (NADP), EC 1.1.1.94
   Glycerol 3-phosphate + NADP+ ⇌ Dihydroxyacetone phosphate + H+ + NADPH  (cytosol)
   Genes: WP_073272050.1

9. Alkaline phosphatase, EC 3.1.3.2
   Dihydroxyacetone phosphate + H2O → Dihydroxyacetone + Phosphate  (cytosol)
   Genes: WP_073273782.1

10. Alcohol dehydrogenase (butanol), EC 1.1.1, 1.1.1.-
   NAD+ + Butanol ⇌ Butanal + H+ + NADH  (cytosol)
   Genes: WP_073276364.1

11. Aldehyde dehydrogenase (butanal, NAD)
   Butanal + H2O + NAD+ → Butyrate (n-C4:0) + 2 H+ + NADH  (cytosol)
   Genes: WP_073270530.1

12. Aldehyde dehydrogenase (acetaldehyde, NAD), EC 1.2.1.5
   Acetaldehyde + H2O + NAD+ → Acetate + 2 H+ + NADH  (cytosol)
   Genes: WP_073270530.1 or WP_073274816.1 or WP_073276464.1 or WP_084536255.1

13. Aldehyde dehydrogenase (acetaldehyde, NADP), EC 1.2.1.5
   Acetaldehyde + H2O + NADP+ → Acetate + 2 H+ + NADPH  (cytosol)
   Genes: WP_073276464.1

14. Aldehyde dehydrogenase (propanal, NADP)
   H2O + NADP+ + Propanal → 2 H+ + NADPH + Propionate (n-C3:0)  (cytosol)
   Genes: WP_073276464.1

15. Acetate-CoA ligase (ADP-forming), EC 6.2.1.13
   ATP + CoA + Propionate (n-C3:0) → ADP + Phosphate + Propanoyl-CoA  (cytosol)
   Genes: WP_073274607.1

16. 2-methylcitrate synthase, EC 2.3.3.5
   H2O + Oxaloacetate + Propanoyl-CoA → 2-Methylcitrate + CoA + H+  (cytosol)
   Genes: WP_073270340.1

17. 2-methylcitrate dehydratase, EC 4.2.1.79
   2-Methylcitrate → Cis-2-Methylaconitate + H2O  (cytosol)
   Genes: WP_073270394.1

18. 2-methylisocitrate dehydratase, EC 4.2.1.99
   Cis-2-Methylaconitate + H2O ⇌ Methylisocitrate  (cytosol)
   Genes: WP_073270342.1 or WP_073273426.1 or WP_073277845.1

19. Methylisocitrate lyase, EC 4.1.3.30
   Methylisocitrate ⇌ Pyruvate + Succinate  (cytosol)
   Genes: WP_073270338.1

20. 3-oxoacid CoA-transferase (Succinyl-CoA: 3-methylbutanoate)
   Succinyl-CoA + 3-Methylbutanoic acid ⇌ Succinate + Isovaleryl-CoA  (cytosol)
   Genes: WP_073270786.1

21. 4-methyl-2-oxopentaoate dehydrogenase (ferredoxin)
   4-Methyl-2-oxopentanoate + CoA + Ferredoxin (oxidized form 4:2) ⇌ CO2 + H+ + Isovaleryl-CoA + Ferredoxin (reduced form 4:2)  (cytosol)

22. 3-methyl-2-oxopentanoate dehydrogenase (ferredoxin)
   (S)-3-Methyl-2-oxopentanoate + CoA + Ferredoxin (oxidized form 4:2) ⇌ CO2 + H+ + 2-Methylbutanoyl-CoA + Ferredoxin (reduced form 4:2)  (cytosol)

23. Propanoyl-CoA: succinate CoA-transferase, EC 2.8.3.1
   Propanoyl-CoA + Succinate → Propionate (n-C3:0) + Succinyl-CoA  (cytosol)
   Genes: WP_073270786.1

24. Propionate kinase, EC 2.7.2.15
   ADP + Propanoyl phosphate ⇌ ATP + Propionate (n-C3:0)  (cytosol)

25. Phosphate acetyltransferase, EC 2.3.1.8
   Phosphate + Propanoyl-CoA → CoA + Propanoyl phosphate  (cytosol)
   Genes: WP_073270784.1

26. Altronate hydrolase, EC 4.2.1.7
   D-Altronate → 2-Dehydro-3-deoxy-D-gluconate + H2O  (cytosol)
   Genes: WP_073275709.1

27. 2-dehydro-3-deoxygluconokinase, EC 2.7.1.45
   2-Dehydro-3-deoxy-D-gluconate + ATP → 2-Dehydro-3-deoxy-D-gluconate 6-phosphate + ADP + H+  (cytosol)
   Genes: WP_073276313.1

28. L-fucose isomerase, EC 5.3.1.3
   D Arabinose ⇌ D-Ribulose  (cytosol)
   Genes: WP_073276849.1

29. Arginine deiminase, EC 3.5.3.6
   L-Arginine + H2O → L-Citrulline + Ammonium  (cytosol)
   Genes: WP_073272451.1 or WP_073276762.1

30. 3,5-cyclic-nucleotide phosphodiesterase
   H2O + Cyclic diguanosine monophosphate → H+ + 5-Phosphoguanylyl(3->5)guanosine  (cytosol)
   Genes: WP_073272836.1 or WP_073275507.1 or WP_073276011.1 or WP_073276043.1 or WP_084535915.1 or WP_084536048.1

31. Diacetylchitobiose-6-phosphate hydrolase
   Diacetylchitobiose-6-phosphate + H2O → N-Acetyl-D-glucosamine + N-Acetyl-D-glucosamine 6-phosphate  (cytosol)

32. D(-)-tartrate dehydratase, EC 4.2.1.81
   D-tartrate → H2O + Oxaloacetate  (cytosol)

33. Fatty acid oxidation (Butanoyl-CoA )
   Butanoyl-CoA + FAD + H2O + NAD+ → Acetoacetyl-CoA + FADH2 + H+ + NADH  (cytosol)
   Genes: WP_073270788.1 and WP_073277047.1

34. Formyl-CoA Transferase, EC 2.8.3.16
   Formyl-CoA + Oxalate ⇌ Formate + Oxalyl-CoA  (cytosol)
   Genes: WP_073270988.1

35. Glycerol-2-phosphate phosphatase, EC 3.1.3.19
   Glycerol 2-phosphate + H2O → Glycerol + Phosphate  (cytosol)
   Genes: WP_073274982.1

36. Galactarate dehydratase, EC 4.2.1.42
   D-Galactarate → 5-Dehydro-4-deoxy-D-glucarate + H2O  (cytosol)
   Genes: WP_073275709.1

37. 5-dehydro-4-deoxyglucarate aldolase, EC 4.1.2.20
   5-Dehydro-4-deoxy-D-glucarate → 2-Hydroxy-3-oxopropanoate + Pyruvate  (cytosol)

38. Hydroxypyruvate isomerase, EC 5.3.1.22
   Hydroxypyruvate ⇌ 2-Hydroxy-3-oxopropanoate  (cytosol)

39. Aldose-1-epimerase, EC 5.1.3.3
   Beta D-Galactose → D-Galactose  (periplasm)
   Genes: WP_073272589.1

40. A-galactosidase (melibiose), EC 3.2.1.22
   H2O + Melibiose → D-Galactose + D-Glucose  (cytosol)
   Genes: WP_073276350.1

41. Galactokinase, EC 2.7.1.6
   ATP + D-Galactose ⇌ ADP + Alpha-D-Galactose 1-phosphate + H+  (cytosol)

42. UDPglucose--hexose-1-phosphate uridylyltransferase, EC 2.7.7.12
   Alpha-D-Galactose 1-phosphate + UDPglucose ⇌ D-Glucose 1-phosphate + UDPgalactose  (cytosol)

43. Phosphoglucomutase, EC 5.4.2.5
   D-Glucose 1-phosphate ⇌ D-Glucose 6-phosphate  (cytosol)
   Genes: WP_073271433.1 or WP_073277566.1

44. UDPglucose 4-epimerase, EC 5.1.3.2
   UDPglucose ⇌ UDPgalactose  (cytosol)
   Genes: WP_073270388.1 or WP_073271310.1 or WP_073273730.1 or WP_073275618.1 or WP_073277000.1

45. Glucuronate isomerase (D-glucuronate), EC 5.3.1.12
   D-Glucuronate ⇌ D-Fructuronate  (cytosol)
   Genes: WP_073275694.1

46. Mannonate oxidoreductase, EC 1.1.1.57
   D-Mannonate + NAD+ ⇌ D-Fructuronate + H+ + NADH  (cytosol)
   Genes: WP_073275696.1

47. Glucuronate isomerase (D-galacturonate), EC 5.3.1.12
   D-Galacturonate ⇌ D-Tagaturonate  (cytosol)
   Genes: WP_073275694.1

48. Tagaturonate reductase, EC 1.1.1.58
   D-Altronate + NAD+ ⇌ H+ + NADH + D-Tagaturonate  (cytosol)

49. Hydroxypyruvate reductase (NADH), EC 1.1.1.81
   H+ + Hydroxypyruvate + NADH → (R)-Glycerate + NAD+  (cytosol)
   Genes: WP_073271493.1 or WP_073275329.1

50. Ketoinositol reductase
   Myo-Inositol + NADP+ ⇌ H+ + NADPH + 2-Inosose  (cytosol)
   Genes: WP_073275057.1

51. B-galactosidase, EC 3.2.1.23
   H2O + Lactose → D-Galactose + D-Glucose  (cytosol)
   Genes: WP_073274338.1

52. B-galactosidase, EC 3.2.1.23
   H2O + Lactose → D-Galactose + D-Glucose  (periplasm)
   Genes: WP_073274338.1 or WP_073274342.1

53. Lactaldehyde dehydrogenase, EC 1.2.1.22
   H2O + L-Lactaldehyde + NAD+ → 2 H+ + L-Lactate + NADH  (cytosol)
   Genes: WP_073270530.1 or WP_073272813.1 or WP_073276464.1

54. Lacaldehyde reductase (S-propane-1,2-diol forming), EC 1.1.1.77
   H+ + L-Lactaldehyde + NADH ⇌ (S)-Propane-1,2-diol + NAD+  (cytosol)
   Genes: WP_073276364.1 or WP_084536255.1

55. Maltodextrin glucosidase (maltoheptaose), EC 3.2.1.20
   H2O + Maltoheptaose → D-Glucose + Maltohexaose  (cytosol)
   Genes: WP_073273461.1 or WP_073276350.1

56. Maltodextrin glucosidase (maltohexaose), EC 3.2.1.20
   H2O + Maltohexaose → D-Glucose + Maltopentaose  (cytosol)
   Genes: WP_073273461.1 or WP_073276350.1

57. Maltodextrin glucosidase (maltopentaose), EC 3.2.1.74
   H2O + Maltopentaose → D-Glucose + Maltotetraose  (cytosol)
   Genes: WP_073273461.1 or WP_073276350.1

58. Maltodextrin glucosidase (maltotetraose)
   H2O + Maltotetraose → D-Glucose + Maltotriose  (cytosol)
   Genes: WP_073273461.1 or WP_073276350.1

59. Maltodextrin glucosidase (maltotriose), EC 3.2.1.20
   H2O + Maltotriose → D-Glucose + Maltose  (cytosol)
   Genes: WP_073273461.1 or WP_073276350.1

60. Maltose trehalose isomerase, EC 5.4.99.16
   Trehalose ⇌ Maltose  (cytosol)
   Genes: WP_073271963.1

61. Methylmalonyl-CoA decarboxylase, EC 4.1.1.9
   H+ + (S)-Methylmalonyl-CoA → CO2 + Propanoyl-CoA  (cytosol)

62. D-mannonate hydrolyase, EC 4.2.1.8
   D-Mannonate → 2-Dehydro-3-deoxy-D-gluconate + H2O  (cytosol)

63. Phosphoglycolate phosphatase, EC 3.1.3.18
   2-Phosphoglycolate + H2O → Glycolate + Phosphate  (cytosol)
   Genes: WP_073276381.1 or WP_084535542.1

64. Phosphomannomutase, EC 5.4.2.8
   D-Mannose 1-phosphate ⇌ D-Mannose 6-phosphate  (cytosol)
   Genes: WP_073273863.1 or WP_073277566.1

65. Phosphopentomutase, EC 5.4.2, 5.4.2.2, 5.4.2.7
   Alpha-D-Ribose 1-phosphate ⇌ Alpha-D-Ribose 5-phosphate  (cytosol)
   Genes: WP_073277566.1

66. Ribokinase, EC 2.7.1.15
   ATP + D-Ribose → ADP + H+ + Alpha-D-Ribose 5-phosphate  (cytosol)
   Genes: WP_073275567.1

67. Sucrose hydrolyzing enzyme, EC 3.2.1.48
   H2O + Sucrose → D-Fructose + D-Glucose  (cytosol)
   Genes: WP_073273461.1

68. Hexokinase (D-fructose:ATP), EC 2.7.1.4
   ATP + D-Fructose → ADP + D-Fructose 6-phosphate + H+  (cytosol)

69. Trehalose-6-phosphate hydrolase, EC 3.2.1.93
   H2O + Alpha,alpha'-Trehalose 6-phosphate → D-Glucose 6-phosphate + D-Glucose  (cytosol)
   Genes: WP_073276348.1

70. L-xylulokinase, EC 2.7.1.53
   ATP + L-Xylulose → ADP + H+ + L-Xylulose 5-phosphate  (cytosol)

71. L-xylulose 5-phosphate 3-epimerase, EC 5.1.3.22
   L-Xylulose 5-phosphate → L-Ribulose 5-phosphate  (cytosol)

72. L-ribulose-phosphate 4-epimerase, EC 5.1.3.4
   L-Ribulose 5-phosphate ⇌ D-Xylulose 5-phosphate  (cytosol)
   Genes: WP_084535769.1

73. Gamma-glutamyl-gamma aminobutyric acid dehydrogenase, EC 1.2.1.-
   Gamma-glutamyl-gamma-butyraldehyde + H2O + NADP+ ⇌ Gamma-glutamyl-gamma aminobutyric acid + 2 H+ + NADPH  (cytosol)

74. Gamma-glutamyl-gamma-aminobutyric acid hydrolase, EC 3.5.1.94
   Gamma-glutamyl-gamma aminobutyric acid + H2O → 4-Aminobutanoate + L-Glutamate  (cytosol)

75. Gamma glutamyl putrescine synthase, EC 6.3.1.11
   ATP + L-Glutamate + Putrescine → ADP + Gamma-glutamyl-putrescine + H+ + Phosphate  (cytosol)
   Genes: WP_073271381.1

76. Gamma glutamyl putrescine oxidase
   Gamma-glutamyl-putrescine + H2O + O2 → Gamma-glutamyl-gamma-butyraldehyde + Hydrogen peroxide + Ammonium  (cytosol)
   Genes: WP_073270812.1

Genes: WP_073275698.1, WP_073272528.1, WP_073274607.1, WP_073272651.1, WP_073276364.1, WP_073273187.1, WP_073273969.1, WP_073270530.1, WP_073274816.1, WP_073276464.1, WP_084536255.1, WP_073273782.1, WP_073275709.1, WP_073276849.1, WP_073272451.1, WP_073276762.1, WP_073272836.1, WP_073275507.1, WP_073276011.1, WP_073276043.1, WP_084535915.1, WP_084536048.1, WP_073276313.1, WP_073270788.1, WP_073277047.1, WP_073270988.1, WP_073274982.1, WP_073272050.1, WP_073272589.1, WP_073276350.1, WP_073270812.1, WP_073271381.1, WP_073276889.1, WP_073275694.1, WP_073271493.1, WP_073275329.1, WP_073275057.1, WP_073274338.1, WP_073274342.1, WP_073272813.1, WP_073275696.1, WP_073270394.1, WP_073270338.1, WP_073270340.1, WP_073270342.1, WP_073273426.1, WP_073277845.1, WP_073273461.1, WP_073271963.1, WP_073270786.1, WP_073276381.1, WP_084535542.1, WP_073271433.1, WP_073277566.1, WP_073273863.1, WP_073270784.1, WP_073275567.1, WP_084535769.1, WP_073276348.1, WP_073270388.1, WP_073271310.1, WP_073273730.1, WP_073275618.1, WP_073277000.1

Subsystem: Alternate Carbon Metabolism